Polypeptide chain elongation in Pseudoalteromonas ruthenica

Class: Protein biosynthesis. Proteins placed by automatic annotation (unreviewed entries).

Other members. Genes: efp (TW72_13375, A0A0F4PHR4)
